Quorum sensing - Sinorhizobium chiapasense
KEGG pathway schp02024
Organism: Sinorhizobium chiapasense (Prokaryotes > Bacteria > Alphaproteobacteria > Sinorhizobium)
Genes are placed on KEGG's reference pathway by orthology. The organism may not use every step.
Class: Cellular Processes > Cellular community - prokaryotes

Quorum sensing (QS) is a regulatory system that allows bacteria to share information about cell density and adjust gene expression accordingly. All QS bacteria produce and release chemical signal molecules called autoinducers (AIs) that increase in concentration as a function of cell density. The most commonly studied AIs belong to one of the following three categories: acylated homoserine lactones, also referred to as AI-1, used by Gram-negative bacteria; peptide signals, used by Gram-positive bacteria; and AI-2, used by both Gram-negative and Gram-positive bacteria. QS can be divided into at least 4 steps: production of AIs by the bacterial cell; release of AIs, either actively or passively, into the surrounding environment; recognition of AIs by specific receptors; and leading to changes in gene regulation once they exceed a threshold concentration. The processes controlled by QS include virulence, competence, conjugation, antibiotic production, motility, sporulation, and biofilm formation.

Interactions and regulation (reference wiring, genes placed by orthology):
- RB548_21570 [cinI] is linked to RB548_21565 [bisR] via N-(3-Hydroxy-7-cis-tetradecenoyl)homoserine lactone.
- RB548_21565 [bisR] represses expression of RB548_21570 [cinI].
- RB548_00560 [crp] induces expression of RB548_08780 [zur].
- RB548_08410 [sinI] is linked to RB548_08405 [sinR] via N-Acyl-L-homoserine lactone.
- RB548_08405 [sinR] induces expression of RB548_08410 [sinI].

Genes:
- hfq (RB548_06520): (GenBank) RNA chaperone Hfq [K03666]
- RB548_08465: 3-deoxy-7-phosphoheptulonate synthase class II [K01626; EC 2.5.1.54]
- RB548_11200: PhzF family phenazine biosynthesis protein [K06998; EC 5.3.3.17]
- RB548_15535: PhzF family phenazine biosynthesis protein [K06998; EC 5.3.3.17]
- RB548_00660: response regulator transcription factor [K07667]
- RB548_18155: autoinducer binding domain-containing protein [K07782]
- RB548_21570: acyl-homoserine-lactone synthase [K20248; EC 2.3.1.184]
- RB548_21565: LuxR family transcriptional regulator [K20253]
- RB548_11430: ABC transporter substrate-binding protein [K02055]
- RB548_12740: ABC transporter substrate-binding protein [K02055]
- RB548_12925: ABC transporter substrate-binding protein [K02055]
- RB548_14505: ABC transporter substrate-binding protein [K02055]
- RB548_24945: extracellular solute-binding protein [K02055]
- RB548_29410: PotD/PotF family extracellular solute-binding protein [K02055]
- RB548_12750: ABC transporter permease [K02053]
- RB548_12940: ABC transporter permease [K02053]
- RB548_14490: ABC transporter permease [K02053]
- RB548_24960: ABC transporter permease subunit [K02053]
- RB548_29420: ABC transporter permease [K02053]
- RB548_12745: ABC transporter permease subunit [K02054]
- RB548_12935: ABC transporter permease [K02054]
- RB548_14495: ABC transporter permease [K02054]
- RB548_24955: sugar ABC transporter permease [K02054]
- RB548_29415: ABC transporter permease [K02054]
- RB548_12755: ABC transporter ATP-binding protein [K02052]
- RB548_12930: ABC transporter ATP-binding protein [K02052]
- RB548_14500: ABC transporter ATP-binding protein [K02052]
- RB548_24950: ABC transporter ATP-binding protein [K02052]
- RB548_29405: ABC transporter ATP-binding protein [K02052]
- RB548_03310: ABC transporter substrate-binding protein [K01999]
- RB548_08005: branched-chain amino acid ABC transporter substrate-binding protein [K01999]
- RB548_14400: branched-chain amino acid ABC transporter substrate-binding protein [K01999]
- RB548_16775: ABC transporter substrate-binding protein [K01999]
- RB548_25130: ABC transporter substrate-binding protein [K01999]
- RB548_26980: amino acid ABC transporter substrate-binding protein [K01999]
- RB548_04970: branched-chain amino acid ABC transporter permease [K01997]
- RB548_14425: branched-chain amino acid ABC transporter permease [K01997]
- RB548_16790: branched-chain amino acid ABC transporter permease [K01997]
- RB548_25135: branched-chain amino acid ABC transporter permease [K01997]
- RB548_26995: branched-chain amino acid ABC transporter permease [K01997]
- livM (RB548_14420): (GenBank) high-affinity branched-chain amino acid ABC transporter permease LivM [K01998]
- RB548_16795: branched-chain amino acid ABC transporter permease [K01998]
- RB548_25140: branched-chain amino acid ABC transporter permease [K01998]
- RB548_27000: branched-chain amino acid ABC transporter permease [K01998]
- RB548_14415: ABC transporter ATP-binding protein [K01995]
- RB548_16780: ABC transporter ATP-binding protein [K01995]
- RB548_25145: ABC transporter ATP-binding protein [K01995]
- RB548_26985: ABC transporter ATP-binding protein [K01995]
- RB548_14410: ABC transporter ATP-binding protein [K01996]
- RB548_16785: ABC transporter ATP-binding protein [K01996]
- RB548_25150: ABC transporter ATP-binding protein [K01996]
- RB548_26990: ABC transporter ATP-binding protein [K01996]
- RB548_00620: long-chain fatty acid--CoA ligase [K01897; EC 6.2.1.3]
- RB548_00560: Crp/Fnr family transcriptional regulator [K10914]
- RB548_08780: Fur family transcriptional regulator [K09823]
- ribD (RB548_05185): (GenBank) bifunctional diaminohydroxyphosphoribosylaminopyrimidine deaminase/5-amino-6-(5-phosphoribosylamino)uracil reductase RibD [K11752; EC 3.5.4.26, 1.1.1.193]
- RB548_08410: acyl-homoserine-lactone synthase [K22968; EC 2.3.1.184]
- RB548_08405: LuxR C-terminal-related transcriptional regulator [K19733]
- RB548_28845: peptide ABC transporter substrate-binding protein [K15580]
- oppB (RB548_28840): (GenBank) oligopeptide ABC transporter permease OppB [K15581]
- RB548_28835: ABC transporter permease subunit [K15582]
- RB548_28830: ABC transporter ATP-binding protein [K10823]
- RB548_07270: extracellular solute-binding protein [K02035]
- RB548_12875: ABC transporter substrate-binding protein [K02035]
- RB548_12900: ABC transporter substrate-binding protein [K02035]
- RB548_14090: ABC transporter substrate-binding protein [K02035]
- RB548_18885: ABC transporter substrate-binding protein [K02035]
- RB548_21485: ABC transporter substrate-binding protein [K02035]
- RB548_22650: ABC transporter substrate-binding protein [K02035]
- RB548_23820: ABC transporter substrate-binding protein [K02035]
- RB548_23970: ABC transporter substrate-binding protein [K02035]
- RB548_24370: ABC transporter substrate-binding protein [K02035]
- RB548_26680: ABC transporter substrate-binding protein [K02035]
- RB548_28370: ABC transporter substrate-binding protein [K02035]
- RB548_29345: ABC transporter substrate-binding protein [K02035]
- RB548_29605: ABC transporter substrate-binding protein [K02035]
- RB548_30425: ABC transporter substrate-binding protein [K02035]
- RB548_30835: ABC transporter substrate-binding protein [K02035]
- RB548_12880: ABC transporter permease [K02033]
- RB548_14085: ABC transporter permease [K02033]
- RB548_18890: ABC transporter permease [K02033]
- RB548_22595: ABC transporter permease [K02033]
- RB548_22670: ABC transporter permease [K02033]
- RB548_22795: ABC transporter permease [K02033]
- RB548_23815: ABC transporter permease [K02033]
- RB548_24380: ABC transporter permease [K02033]
- RB548_26685: ABC transporter permease [K02033]
- RB548_28375: ABC transporter permease [K02033]
- RB548_29355: ABC transporter permease [K02033]
- RB548_30430: ABC transporter permease [K02033]
- RB548_30830: ABC transporter permease [K02033]
- RB548_12885: ABC transporter permease [K02034]
- RB548_14080: ABC transporter permease [K02034]
- RB548_18895: ABC transporter permease [K02034]
- RB548_21480: ABC transporter permease [K02034]
- RB548_22605: ABC transporter permease [K02034]
- RB548_22675: ABC transporter permease [K02034]
- RB548_23810: ABC transporter permease [K02034]
- RB548_24375: ABC transporter permease [K02034]
- RB548_26690: ABC transporter permease [K02034]
- RB548_28380: ABC transporter permease [K02034]
- RB548_29360: ABC transporter permease [K02034]
- RB548_29595: ABC transporter permease [K02034]
- RB548_30435: ABC transporter permease [K02034]
- RB548_30825: ABC transporter permease [K02034]
- RB548_12890: ABC transporter ATP-binding protein [K02031]
- RB548_14075: ABC transporter ATP-binding protein [K02031]
- RB548_18900: ABC transporter ATP-binding protein [K02031]
- RB548_21490: ABC transporter ATP-binding protein [K02031]
- RB548_22660: ABC transporter ATP-binding protein [K02031]
- RB548_23805: ABC transporter ATP-binding protein [K02031]
- RB548_24365: ABC transporter ATP-binding protein [K02031]
- RB548_26700: ABC transporter ATP-binding protein [K02031]
- RB548_28385: ABC transporter ATP-binding protein [K02031]
- RB548_29365: ABC transporter ATP-binding protein [K02031]
- RB548_29590: ABC transporter ATP-binding protein [K02031]
- RB548_30440: ABC transporter ATP-binding protein [K02031]
- RB548_30840: ABC transporter ATP-binding protein [K02031]
- RB548_14070: ABC transporter ATP-binding protein [K02032]
- RB548_21495: ATP-binding cassette domain-containing protein [K02032]
- RB548_22665: ABC transporter ATP-binding protein [K02032]
- RB548_23800: dipeptide ABC transporter ATP-binding protein [K02032]
- RB548_24360: ATP-binding cassette domain-containing protein [K02032]
- RB548_26705: ABC transporter ATP-binding protein [K02032]
- RB548_30445: ATP-binding cassette domain-containing protein [K02032]
- yidC (RB548_00425): (GenBank) membrane protein insertase YidC [K03217]
- secD (RB548_01020): (GenBank) protein translocase subunit SecD [K12257]
- secDF (RB548_06885): (GenBank) protein translocase subunit SecDF [K12257]
- secE (RB548_05890): (GenBank) preprotein translocase subunit SecE [K03073]
- secG (RB548_06395): (GenBank) preprotein translocase subunit SecG [K03075]
- secY (RB548_06060): (GenBank) preprotein translocase subunit SecY [K03076]
- yajC (RB548_06880): (GenBank) preprotein translocase subunit YajC [K03210]
- secA (RB548_14890): (GenBank) preprotein translocase subunit SecA [K03070; EC 7.4.2.8]
- ftsY (RB548_17860): (GenBank) signal recognition particle-docking protein FtsY [K03110]
- secB (RB548_18485): (GenBank) protein-export chaperone SecB [K03071]
- ffh (RB548_17830): (GenBank) signal recognition particle protein [K03106; EC 3.6.5.4]
